Pyrimidine metabolism in Streptomyces puniciscabiei TW1S1
Subsystem of EMBL GEMs Streptomyces puniciscabiei TW1S1, a genome-scale metabolic model of Streptomyces puniciscabiei TW1S1. It holds 4 reactions and 3 genes.
The model file names no subsystems; reactions are grouped by the subsystem or pathway that their identifiers have in BiGG, VMH, KEGG or MetaCyc, so a group may be only a fragment of its pathway.

1. DCTP deaminase, EC 3.5.4.13
   CTP + H+ + H2O → Ammonium + UTP  (cytosol)
   Genes: WP_069779681.1

2. ITP:cytidine 5'-phosphotransferase, EC 2.7.1.48
   Cytidine + ITP → CMP + H+ + IDP  (cytosol)
   Genes: WP_069776885.1

3. Thymidylate synthase (FAD dependent), EC 2.1.1.148
   DUMP + H+ + 5,10-Methylenetetrahydrofolate + NADPH → DTMP + NADP+ + 5,6,7,8-Tetrahydrofolate  (cytosol)
   Genes: WP_069778406.1

4. Uridine kinase (ITP:Uridine), EC 2.7.1.48
   ITP + Uridine → H+ + IDP + UMP  (cytosol)
   Genes: WP_069776885.1